# Chloroalkane and chloroalkene degradation - Desulfitobacterium hafniense DCB-2
KEGG pathway dhd00625
Organism: Desulfitobacterium hafniense DCB-2 (Prokaryotes > Bacteria > Clostridia > Desulfitobacterium)
Derived from the reference map by orthology, which does not show that the pathway is active here.
Class: Metabolism > Xenobiotics biodegradation and metabolism

[Reactions]
- Chloroacetaldehyde => Chloroacetic acid. Chloroacetaldehyde + NAD+ + H2O <=> Chloroacetic acid + NADH + H+ (R05286, EC 1.2.1.3). Catalysed by aldehyde dehydrogenase (NAD+): Dhaf_2181.
- Chloroacetic acid => Glycolate. Chloroacetic acid + H2O <=> Glycolate + Hydrochloric acid (R05287, EC 3.8.1.2). Catalysed by 2-haloacid dehalogenase: Dhaf_2476.
- trans-3-Chloro-2-propene-1-ol => trans-3-Chloroallyl aldehyde. trans-3-Chloro-2-propene-1-ol + NAD+ <=> trans-3-Chloroallyl aldehyde + NADH + H+ (R05233, EC 1.1.1.1). Catalysed by S-(hydroxymethyl)glutathione dehydrogenase / alcohol dehydrogenase: Dhaf_4212; alcohol dehydrogenase: Dhaf_0514.
- trans-3-Chloroallyl aldehyde => trans-3-Chloroacrylic acid. trans-3-Chloroallyl aldehyde + H2O <=> trans-3-Chloroacrylic acid + 2 H+ (R05237, EC 1.2.1.3). Catalysed by aldehyde dehydrogenase (NAD+): Dhaf_2181.
- cis-3-Chloro-2-propene-1-ol => cis-3-Chloroallyl aldehyde. cis-3-Chloro-2-propene-1-ol + NAD+ <=> cis-3-Chloroallyl aldehyde + NADH + H+ (R05234, EC 1.1.1.1). Catalysed by S-(hydroxymethyl)glutathione dehydrogenase / alcohol dehydrogenase: Dhaf_4212; alcohol dehydrogenase: Dhaf_0514.
- cis-3-Chloroallyl aldehyde => cis-3-Chloroacrylic acid. cis-3-Chloroallyl aldehyde + H2O <=> cis-3-Chloroacrylic acid + 2 H+ (R05238, EC 1.2.1.3). Catalysed by aldehyde dehydrogenase (NAD+): Dhaf_2181.
- Acetylene => Ethylene. Acetylene + Reduced ferredoxin + 2 H+ + ATP + H2O <=> Ethylene + Oxidized ferredoxin + ADP + Orthophosphate (R05496, EC 1.18.6.1). Catalysed by nitrogenase molybdenum-iron protein alpha chain: Dhaf_1050, Dhaf_1355; nitrogenase iron protein NifH: Dhaf_1049, Dhaf_1353, Dhaf_1538, Dhaf_1815; nitrogenase molybdenum-iron protein beta chain: Dhaf_1051, Dhaf_1354.
- Tetrachloroethene => Trichloroethene. Tetrachloroethene + 2 H+ <=> Trichloroethene + Hydrochloric acid (R05499, EC 1.21.99.5). Catalysed by tetrachloroethene reductive dehalogenase: Dhaf_0696.
- Trichloroethene => trans-1,2-Dichloroethene. Trichloroethene + 2 H+ <=> trans-1,2-Dichloroethene + Hydrochloric acid (R05500, EC 1.21.99.5). Catalysed by tetrachloroethene reductive dehalogenase: Dhaf_0696.
- Trichloroethene => cis-1,2-Dichloroethene. Trichloroethene + 2 H+ <=> cis-1,2-Dichloroethene + Hydrochloric acid (R05501, EC 1.21.99.5). Catalysed by tetrachloroethene reductive dehalogenase: Dhaf_0696.
